Biotin biosynthesis in Acidaminococcus intestini RyC-MR95

Genome GCF_000230275.1 (Negativicutes); 6 of 8 orthologous groups present.

- UbiE, Ubiquinone/menaquinone biosynthesis C-methylase UbiE/MenG (COG2226): ACIN_RS03270 (WP_002602097.1, 255 aa)
- BioF, 7-keto-8-aminopelargonate synthetase (COG0156; EC 2.3.1.47): ACIN_RS11800 (WP_009015023.1, 408 aa)
- BioA, Adenosylmethionine-8-amino-7-oxononanoate aminotransferase (COG0161; EC 2.6.1.62): ACIN_RS00720 (WP_009015731.1, 446 aa)
- BioD, Dethiobiotin synthetase (COG0132; EC 6.3.3.3): ACIN_RS00715 (WP_009015730.1, 228 aa)
- BioB, Biotin synthase (COG0502; EC 2.8.1.6): ACIN_RS07235 (WP_009015831.1, 352 aa), ACIN_RS07430 (WP_009016193.1, 323 aa), ACIN_RS10840 (WP_016459920.1, 366 aa)
- BirA2, Biotin-protein ligase (COG0340; EC 6.3.4.15): ACIN_RS03755 (WP_009016045.1, 331 aa)
Not found in this genome: CypX (COG2124), BioW (COG1424)
